# Thiamine metabolism - Amphimedon queenslandica (sponge)
KEGG pathway aqu00730
Organism: Amphimedon queenslandica (sponge) (Eukaryotes > Animals > other Metazoa > Poriferans)
Projected from a reference pathway through KEGG orthologs, so not all of it need apply to this organism.
Class: Metabolism > Metabolism of cofactors and vitamins

## Reactions
Thiamin monophosphate => Thiamine. Thiamin monophosphate + H2O <=> Thiamine + Orthophosphate (R02135, EC 3.1.3.2). Catalysed by low molecular weight phosphotyrosine protein phosphatase: 100635915.
Thiamine => Thiamin diphosphate. ATP + Thiamine <=> AMP + Thiamin diphosphate (R00619, EC 2.7.6.2). Catalysed by thiamine pyrophosphokinase: 105314939, 105315275, 105315527.
Thiamin diphosphate => Thiamin monophosphate. Thiamin diphosphate + H2O <=> Thiamin monophosphate + Orthophosphate (R00615, EC 3.6.1.15). Catalysed by nucleoside-triphosphatase: 100636451.
Thiamin diphosphate => Thiamin triphosphate. Thiamin diphosphate + ADP <=> Thiamin triphosphate + AMP (R11319, EC 2.7.4.3). Catalysed by adenylate kinase: 100635347, 100642136, 109585156.
[Enzyme]-cysteine + L-Cysteine => [Enzyme]-S-sulfanylcysteine. [Enzyme]-cysteine + L-Cysteine <=> [Enzyme]-S-sulfanylcysteine + L-Alanine (R07460, EC 2.8.1.7). Catalysed by cysteine desulfurase: 100640654.
